Organism: Aspergillus uvarum CBS 121591. Proteins placed by automatic annotation (unreviewed entries).

Sub-pathway: L-glutamate from L-proline
Step 2 of 2: L-glutamate gamma-semialdehyde dehydrogenase (EC 1.2.1.88). Genes: BO82DRAFT_344379 (A0A319C1L4), BO82DRAFT_303490 (A0A319CLG0)
  L-glutamate 5-semialdehyde + NAD(+) + H2O = L-glutamate + NADH + 2 H(+) [RHEA:30235]

Pathway: L-proline degradation into L-glutamate (amino-acid degradation) in Aspergillus uvarum CBS 121591.
